RNA biosynthesis > RNA polymerase II-dependent transcription > transcription initiation > TFIIh basal transcription factor complex > core module > component TFB1
Utricularia gibba, MapMan bin assignment (PLAZA 5.0)

Identifier: 15.3.3.5.1.4
Parent bin: RNA biosynthesis > RNA polymerase II-dependent transcription > transcription initiation > TFIIh basal transcription factor complex > core module

Genes assigned to this bin (1):
- unitig_61.g26129
